MapMan bin: Protein biosynthesis > translation initiation > Pre-Initiation Complex (PIC) module > eIF2 Met-tRNA binding factor activity > eIF2-GDP recycling complex (eIF2B) > component eIF2B-gamma
Species: Sequoiadendron giganteum
Database: MapMan bin assignment (PLAZA 5.0)
Identifier: 17.4.1.2.3.3
Parent bin: Protein biosynthesis > translation initiation > Pre-Initiation Complex (PIC) module > eIF2 Met-tRNA binding factor activity > eIF2-GDP recycling complex (eIF2B)

Genes assigned to this bin (1):
- SEGI_36393
